# Taurine and hypotaurine metabolism - Calliphora vicina (urban bluebottle blowfly)
KEGG pathway cvj00430
Organism: Calliphora vicina (urban bluebottle blowfly) (Eukaryotes > Animals > Insects > Diptera)
Projected from a reference pathway through KEGG orthologs, so not all of it need apply to this organism.
Only part of this genome's gene assignments is listed here.
Class: Metabolism > Metabolism of other amino acids

Reactions
- L-Cysteine => 3-Sulfino-L-alanine. L-Cysteine + Oxygen <=> 3-Sulfino-L-alanine (R00893, EC 1.13.11.20). Catalysed by cysteine dioxygenase: 135961880.
- L-Cysteate => Taurine. L-Cysteate <=> Taurine + CO2 (R01682, EC 4.1.1.15). Catalysed by glutamate decarboxylase: Gad1 (135953867).
- Taurine => 5-L-Glutamyl-taurine. (5-L-Glutamyl)-peptide + Taurine <=> Peptide + 5-L-Glutamyl-taurine (R01687, EC 2.3.2.2). Catalysed by gamma-glutamyltranspeptidase / glutathione hydrolase / leukotriene-C4 hydrolase: 135957916, 135958764.
- 3-Sulfino-L-alanine => Hypotaurine. 3-Sulfino-L-alanine <=> Hypotaurine + CO2 (R02466, EC 4.1.1.15). Catalysed by glutamate decarboxylase: Gad1.
- Cysteamine => Hypotaurine. Cysteamine + Oxygen <=> Hypotaurine (R02467, EC 1.13.11.19). Catalysed by cysteamine dioxygenase: 135954989.
